Clusters of the STRING functional association network
Organism: Monosiga brevicollis

Mixed, incl. Dpy-19/Dpy-19-like, and mRNA 5-splice site recognition: A9UQE4_MONBE, Cdk10, A9UYF2_MONBE, A9V0W4_MONBE, A9V2K6_MONBE, A9V2L1_MONBE, A9V3X2_MONBE
Mixed, incl. PITH domain, and Regulation of protein targeting: A9UNQ9_MONBE, A9UPP1_MONBE, A9UQ58_MONBE, A9UQ88_MONBE, Cdk5, A9VBV3_MONBE
Mixed, incl. Endosomal Sorting Complex Required For Transport (ESCRT), and BRO1 domain: A9UPJ0_MONBE, A9UPR7_MONBE, A9UPV6_MONBE, A9UQ71_MONBE, A9UQG1_MONBE, A9UR25_MONBE, A9UT80_MONBE, A9UTT7_MONBE, A9UTZ8_MONBE, A9UUY8_MONBE, A9UV77_MONBE, A9UVH4_MONBE, A9UVZ0_MONBE, A9UW31_MONBE, A9UWM3_MONBE, A9UWU0_MONBE, A9UWW1_MONBE, serinc, A9UYQ6_MONBE, A9UYT9_MONBE, A9UZB1_MONBE, A9UZI6_MONBE, A9UZW5_MONBE, A9V030_MONBE, A9V0D3_MONBE, A9V105_MONBE, A9V140_MONBE, A9V1M1_MONBE, A9V2H3_MONBE, A9V310_MONBE, A9V325_MONBE, A9V3W3_MONBE, A9V5Z2_MONBE, A9V7C7_MONBE, A9V7P8_MONBE, A9V7W2_MONBE, A9V8V4_MONBE, A9V9L5_MONBE, A9V9L8_MONBE, A9VA10_MONBE, A9VA24_MONBE, A9VBD5_MONBE, A9VBL9_MONBE, A9VBV7_MONBE, A9VDP5_MONBE, A9VE00_MONBE, A9VE04_MONBE
Mixed, incl. Endosomal Sorting Complex Required For Transport (ESCRT), and BRO1 domain: A9UPJ0_MONBE, A9UPR7_MONBE, A9UQ71_MONBE, A9UQG1_MONBE, A9UR25_MONBE, A9UT80_MONBE, A9UTT7_MONBE, A9UTZ8_MONBE, A9UUY8_MONBE, A9UV77_MONBE, A9UVH4_MONBE, A9UVZ0_MONBE, A9UW31_MONBE, A9UWM3_MONBE, A9UWU0_MONBE, A9UWW1_MONBE, serinc, A9UYQ6_MONBE, A9UYT9_MONBE, A9UZI6_MONBE, A9UZW5_MONBE, A9V030_MONBE, A9V0D3_MONBE, A9V105_MONBE, A9V140_MONBE, A9V1M1_MONBE, A9V3W3_MONBE, A9V5Z2_MONBE, A9V7C7_MONBE, A9V7P8_MONBE, A9V7W2_MONBE, A9V8V4_MONBE, A9V9L5_MONBE, A9V9L8_MONBE, A9VA10_MONBE, A9VA24_MONBE, A9VBL9_MONBE, A9VBV7_MONBE, A9VE04_MONBE
Endosomal Sorting Complex Required For Transport (ESCRT), and BRO1 domain: A9UPJ0_MONBE, A9UPR7_MONBE, A9UQ71_MONBE, A9UQG1_MONBE, A9UT80_MONBE, A9UTT7_MONBE, A9UTZ8_MONBE, A9UUY8_MONBE, A9UV77_MONBE, A9UVH4_MONBE, A9UVZ0_MONBE, A9UW31_MONBE, A9UWM3_MONBE, A9UWU0_MONBE, A9UWW1_MONBE, A9UYQ6_MONBE, A9UZW5_MONBE, A9V0D3_MONBE, A9V105_MONBE, A9V140_MONBE, A9V3W3_MONBE, A9V5Z2_MONBE, A9V7C7_MONBE, A9V7W2_MONBE, A9V9L5_MONBE, A9VBV7_MONBE, A9VE04_MONBE
Endosomal Sorting Complex Required For Transport (ESCRT), and BRO1 domain: A9UPJ0_MONBE, A9UPR7_MONBE, A9UT80_MONBE, A9UTZ8_MONBE, A9UUY8_MONBE, A9UV77_MONBE, A9UVZ0_MONBE, A9UWM3_MONBE, A9UWU0_MONBE, A9UWW1_MONBE, A9UYQ6_MONBE, A9UZW5_MONBE, A9V0D3_MONBE, A9V105_MONBE, A9V140_MONBE, A9V3W3_MONBE, A9V5Z2_MONBE, A9V7C7_MONBE, A9V7W2_MONBE, A9V9L5_MONBE, A9VBV7_MONBE, A9VE04_MONBE
Endosomal Sorting Complex Required For Transport (ESCRT): A9UPJ0_MONBE, A9UT80_MONBE, A9UTZ8_MONBE, A9UUY8_MONBE, A9UVZ0_MONBE, A9UWM3_MONBE, A9UWU0_MONBE, A9UZW5_MONBE, A9V0D3_MONBE, A9V105_MONBE, A9V3W3_MONBE, A9V5Z2_MONBE, A9V7C7_MONBE, A9V7W2_MONBE, A9V9L5_MONBE, A9VBV7_MONBE
ESCRT III complex: A9UPJ0_MONBE, A9UT80_MONBE, A9UWM3_MONBE, A9V105_MONBE, A9V9L5_MONBE, A9VBV7_MONBE
Ubiquitin-dependent protein catabolic process via the multivesicular body sorting pathway: A9UUY8_MONBE, A9UWU0_MONBE, A9UZW5_MONBE, A9V3W3_MONBE, A9V7C7_MONBE
Mixed, incl. Maf-like protein, and Mitotic cytokinetic process: A9UQ71_MONBE, A9UQG1_MONBE, A9UTT7_MONBE, A9UVH4_MONBE, A9UW31_MONBE
Doublecortin, and Meiosis II: A9UYT9_MONBE, A9UZI6_MONBE, A9V1M1_MONBE, A9V8V4_MONBE, A9V9L8_MONBE, A9VBL9_MONBE
Ras guanine-nucleotide exchange factors catalytic domain, and KIND domain: A9V2H3_MONBE, A9V310_MONBE, A9V325_MONBE, A9VBD5_MONBE, A9VDP5_MONBE, A9VE00_MONBE
Mixed, incl. Endoplasmic reticulum protein-containing complex, and Calnexin/calreticulin cycle: A9UNJ1_MONBE, A9UNJ2_MONBE, A9UP93_MONBE, A9UPF4_MONBE, A9UPJ8_MONBE, A9UPP6_MONBE, A9UPZ7_MONBE, A9UQ68_MONBE, A9UQ79_MONBE, A9UQA9_MONBE, A9UQH6_MONBE, A9UR44_MONBE, A9URN6_MONBE, A9URW9_MONBE, A9USJ3_MONBE, A9UT01_MONBE, A9UTD8_MONBE, A9UTJ4_MONBE, A9UUE0_MONBE, A9UUF5_MONBE, A9UWS4_MONBE, A9UWT2_MONBE, A9UXU0_MONBE, A9UY58_MONBE, A9UY88_MONBE, A9UYN1_MONBE, A9UZF2_MONBE, A9UZI1_MONBE, A9UZQ7_MONBE, A9V0B2_MONBE, A9V0R9_MONBE, A9V0S0_MONBE, A9V136_MONBE, A9V1G7_MONBE, A9V213_MONBE, A9V2Z9_MONBE, A9V373_MONBE, A9V3U5_MONBE, A9V3X1_MONBE, A9V436_MONBE, A9V4K8_MONBE, A9V5C4_MONBE, A9V633_MONBE, A9V6F6_MONBE, A9V6Y9_MONBE, A9V7I2_MONBE, A9V7X0_MONBE, A9V806_MONBE, A9V874_MONBE, A9V8E2_MONBE, A9VA42_MONBE, A9VAX1_MONBE, A9VB88_MONBE, A9VC13_MONBE, A9VD78_MONBE, A9VDM6_MONBE, A9VDZ6_MONBE, A9VE14_MONBE
N-glycan processing, and GPI anchor metabolic process: A9UNJ2_MONBE, A9UP93_MONBE, A9UPZ7_MONBE, A9UQ68_MONBE, A9UQA9_MONBE, A9UR44_MONBE, A9URN6_MONBE, A9USJ3_MONBE, A9UTD8_MONBE, A9UUE0_MONBE, A9UXU0_MONBE, A9UY58_MONBE, A9UY88_MONBE, A9UYN1_MONBE, A9UZF2_MONBE, A9UZI1_MONBE, A9V0B2_MONBE, A9V136_MONBE, A9V1G7_MONBE, A9V2Z9_MONBE, A9V373_MONBE, A9V3U5_MONBE, A9V3X1_MONBE, A9V436_MONBE, A9V4K8_MONBE, A9V6F6_MONBE, A9V6Y9_MONBE, A9V806_MONBE, A9V8E2_MONBE, A9VAX1_MONBE, A9VB88_MONBE, A9VC13_MONBE, A9VD78_MONBE, A9VDM6_MONBE
N-glycan processing, and Seven-hairpin glycosidases: A9UNJ2_MONBE, A9UP93_MONBE, A9UPZ7_MONBE, A9UQA9_MONBE, A9UR44_MONBE, A9URN6_MONBE, A9USJ3_MONBE, A9UTD8_MONBE, A9UUE0_MONBE, A9UY58_MONBE, A9UZF2_MONBE, A9V136_MONBE, A9V1G7_MONBE, A9V2Z9_MONBE, A9V373_MONBE, A9V3U5_MONBE, A9V3X1_MONBE, A9V4K8_MONBE, A9V6F6_MONBE, A9V6Y9_MONBE, A9V806_MONBE, A9V8E2_MONBE, A9VAX1_MONBE, A9VB88_MONBE, A9VC13_MONBE, A9VD78_MONBE
N-glycan processing: A9URN6_MONBE, A9USJ3_MONBE, A9UZF2_MONBE, A9V2Z9_MONBE, A9V373_MONBE, A9V3U5_MONBE, A9V3X1_MONBE, A9V6Y9_MONBE, A9VAX1_MONBE, A9VB88_MONBE
Glucosidase 2 subunit beta-like, and Glucosidase II complex: A9URN6_MONBE, A9USJ3_MONBE, A9UZF2_MONBE, A9V2Z9_MONBE, A9VB88_MONBE
Seven-hairpin glycosidases, and Protein N-linked glycosylation: A9UNJ2_MONBE, A9UPZ7_MONBE, A9UQA9_MONBE, A9UTD8_MONBE, A9UUE0_MONBE, A9UY58_MONBE, A9V136_MONBE, A9V1G7_MONBE, A9V6F6_MONBE, A9V806_MONBE, A9V8E2_MONBE, A9VC13_MONBE, A9VD78_MONBE
N-Glycan biosynthesis: A9UNJ2_MONBE, A9UTD8_MONBE, A9UY58_MONBE, A9V1G7_MONBE, A9V806_MONBE, A9V8E2_MONBE
GPI anchor biosynthetic process: A9UQ68_MONBE, A9UYN1_MONBE, A9UZI1_MONBE, A9V0B2_MONBE, A9V436_MONBE, A9VDM6_MONBE
EMC complex, and Protein export: A9UNJ1_MONBE, A9UPF4_MONBE, A9UPJ8_MONBE, A9UPP6_MONBE, A9UQ79_MONBE, A9UQH6_MONBE, A9URW9_MONBE, A9UT01_MONBE, A9UTJ4_MONBE, A9UUF5_MONBE, A9UWS4_MONBE, A9UWT2_MONBE, A9UZQ7_MONBE, A9V0R9_MONBE, A9V0S0_MONBE, A9V213_MONBE, A9V5C4_MONBE, A9V633_MONBE, A9V7I2_MONBE, A9V7X0_MONBE, A9V874_MONBE, A9VA42_MONBE, A9VDZ6_MONBE, A9VE14_MONBE
Protein export, and Ribosomal protein S5, N-terminal: A9UNJ1_MONBE, A9UPF4_MONBE, A9UPP6_MONBE, A9UQ79_MONBE, A9URW9_MONBE, A9UT01_MONBE, A9UWS4_MONBE, A9UWT2_MONBE, A9UZQ7_MONBE, A9V0S0_MONBE, A9V213_MONBE, A9V5C4_MONBE, A9V633_MONBE, A9V7I2_MONBE, A9V874_MONBE, A9VDZ6_MONBE
Mixed, incl. Post-translational protein targeting to membrane, translocation, and Ribosomal protein S5, N-terminal: A9UNJ1_MONBE, A9UPF4_MONBE, A9UQ79_MONBE, A9URW9_MONBE, A9UT01_MONBE, A9UWT2_MONBE, A9UZQ7_MONBE, A9V5C4_MONBE, A9V633_MONBE, A9V7I2_MONBE, A9V874_MONBE
Post-translational protein targeting to membrane, translocation: A9UNJ1_MONBE, A9UPF4_MONBE, A9UQ79_MONBE, A9V633_MONBE, A9V7I2_MONBE
EMC complex: A9UPJ8_MONBE, A9UTJ4_MONBE, A9UUF5_MONBE, A9V7X0_MONBE, A9VE14_MONBE
Tweety, and Protein retention in ER lumen: A9UR68_MONBE, A9V149_MONBE, A9V1K2_MONBE, A9V569_MONBE, A9V6M4_MONBE
Mannose type O-glycan biosynthesis, and Glycosyl-transferase for dystroglycan: A9UQJ7_MONBE, A9US18_MONBE, A9USR3_MONBE, A9UUS5_MONBE, A9UV05_MONBE, A9UVQ4_MONBE, A9UXA1_MONBE, A9UZY0_MONBE, A9V097_MONBE, A9V3T7_MONBE, A9V565_MONBE, A9VB02_MONBE
Mannose type O-glycan biosynthesis: A9UUS5_MONBE, A9UV05_MONBE, A9UVQ4_MONBE, A9UXA1_MONBE, A9V097_MONBE, A9V565_MONBE, A9VB02_MONBE
Glycosyl-transferase for dystroglycan: A9UQJ7_MONBE, A9US18_MONBE, A9USR3_MONBE, A9UZY0_MONBE, A9V3T7_MONBE
TP53 regulates transcription of additional cell cycle genes whose exact role in the p53 pathway remain uncertain, and poly(A)-specific ribonuclease activity: A9UP30_MONBE, A9UP85_MONBE, A9UPE1_MONBE, A9USZ2_MONBE, A9UXD1_MONBE, A9UXK2_MONBE, A9UXR3_MONBE, A9UZR6_MONBE, A9V159_MONBE, A9V2E2_MONBE, A9V4F0_MONBE, A9V686_MONBE, A9V6U0_MONBE, A9V7Q3_MONBE, A9V7Z5_MONBE, A9VB87_MONBE, A9VCC9_MONBE
TP53 regulates transcription of additional cell cycle genes whose exact role in the p53 pathway remain uncertain, and poly(A)-specific ribonuclease activity: A9UP30_MONBE, A9UP85_MONBE, A9UXD1_MONBE, A9UXK2_MONBE, A9UXR3_MONBE, A9UZR6_MONBE, A9V2E2_MONBE, A9V4F0_MONBE, A9V686_MONBE, A9V7Q3_MONBE, A9VB87_MONBE, A9VCC9_MONBE
CCR4-NOT complex: A9UP30_MONBE, A9UP85_MONBE, A9UXD1_MONBE, A9V4F0_MONBE, A9V686_MONBE, A9V7Q3_MONBE, A9VCC9_MONBE
Mixed, incl. Response to calcium ion, and Ribonuclease H2 complex: A9UPA1_MONBE, A9UQK0_MONBE, A9UTT1_MONBE, A9UV51_MONBE, A9UX48_MONBE, A9UY25_MONBE, A9UYC3_MONBE, A9V104_MONBE, A9V1I8_MONBE, A9V2M7_MONBE, A9V521_MONBE, A9V749_MONBE, A9V8Z0_MONBE, A9V912_MONBE, A9VA64_MONBE, A9VAG7_MONBE
Mixed, incl. Copine, C-terminal, and Ribonuclease H2 complex: A9UQK0_MONBE, A9UY25_MONBE, A9UYC3_MONBE, A9V104_MONBE, A9V1I8_MONBE, A9V2M7_MONBE, A9V521_MONBE, A9V8Z0_MONBE, A9V912_MONBE, A9VAG7_MONBE
Copine, and Ribonuclease H2 complex: A9UY25_MONBE, A9UYC3_MONBE, A9V104_MONBE, A9V2M7_MONBE, A9V912_MONBE
Mixed, incl. Chromatin DNA binding, and Negative regulation of protein binding: A9UPA1_MONBE, A9UTT1_MONBE, A9UV51_MONBE, A9UX48_MONBE, A9V749_MONBE, A9VA64_MONBE
Alkaline-phosphatase-like, core domain superfamily, and HS-GAG degradation: A9UNP4_MONBE, A9UNP5_MONBE, A9UP45_MONBE, A9UPL2_MONBE, A9UPR5_MONBE, A9UQC1_MONBE, A9UQY7_MONBE, A9UR39_MONBE, A9USP4_MONBE, A9USW7_MONBE, A9UU87_MONBE, A9UUR0_MONBE, ASB, A9UVN3_MONBE, A9UVN7_MONBE, A9UWM4_MONBE, A9UXW0_MONBE, A9UXW6_MONBE, A9UYG0_MONBE, A9UYU7_MONBE, A9UZ74_MONBE, A9UZK6_MONBE, A9UZT7_MONBE, A9V0L0_MONBE, A9V0P0_MONBE, A9V0Z5_MONBE, A9V139_MONBE, A9V1I1_MONBE, A9V1I3_MONBE, A9V2C5_MONBE, A9V318_MONBE, A9V372_MONBE, A9V434_MONBE, A9V439_MONBE, A9V447_MONBE, A9V463_MONBE, A9V5D4_MONBE, A9V5V3_MONBE, A9V646_MONBE, A9V719_MONBE, A9V7E7_MONBE, A9V7J4_MONBE, A9V857_MONBE, A9V8C9_MONBE, A9V8N0_MONBE, A9V957_MONBE, A9V9H9_MONBE, A9V9Z5_MONBE, A9VAF4_MONBE, A9VAR3_MONBE, A9VB49_MONBE, A9VBK2_MONBE, A9VBN0_MONBE, A9VCD7_MONBE, A9VDA4_MONBE, A9VDL1_MONBE, A9VDQ3_MONBE, A9VE51_MONBE, A9VE64_MONBE
Sulfuric ester hydrolase activity, and HS-GAG degradation: A9UNP4_MONBE, A9UNP5_MONBE, A9UP45_MONBE, A9UPL2_MONBE, A9UPR5_MONBE, A9UQY7_MONBE, A9UR39_MONBE, A9USP4_MONBE, A9USW7_MONBE, A9UUR0_MONBE, ASB, A9UVN3_MONBE, A9UVN7_MONBE, A9UWM4_MONBE, A9UXW0_MONBE, A9UXW6_MONBE, A9UYG0_MONBE, A9UYU7_MONBE, A9UZK6_MONBE, A9UZT7_MONBE, A9V0P0_MONBE, A9V0Z5_MONBE, A9V139_MONBE, A9V1I1_MONBE, A9V1I3_MONBE, A9V2C5_MONBE, A9V318_MONBE, A9V372_MONBE, A9V434_MONBE, A9V439_MONBE, A9V463_MONBE, A9V5D4_MONBE, A9V5V3_MONBE, A9V7E7_MONBE, A9V7J4_MONBE, A9V857_MONBE, A9V8C9_MONBE, A9V8N0_MONBE, A9V957_MONBE, A9V9H9_MONBE, A9V9Z5_MONBE, A9VAF4_MONBE, A9VAR3_MONBE, A9VB49_MONBE, A9VBK2_MONBE, A9VBN0_MONBE, A9VCD7_MONBE, A9VDA4_MONBE, A9VDL1_MONBE, A9VDQ3_MONBE, A9VE51_MONBE, A9VE64_MONBE
Sulfatase, N-terminal, and Proteoglycan binding: A9UNP5_MONBE, A9UP45_MONBE, A9UPL2_MONBE, A9UPR5_MONBE, A9UR39_MONBE, A9USP4_MONBE, A9USW7_MONBE, A9UUR0_MONBE, ASB, A9UVN7_MONBE, A9UXW0_MONBE, A9UXW6_MONBE, A9UYG0_MONBE, A9UYU7_MONBE, A9UZT7_MONBE, A9V0P0_MONBE, A9V0Z5_MONBE, A9V139_MONBE, A9V1I3_MONBE, A9V2C5_MONBE, A9V372_MONBE, A9V434_MONBE, A9V439_MONBE, A9V5D4_MONBE, A9V5V3_MONBE, A9V7E7_MONBE, A9V857_MONBE, A9V8C9_MONBE, A9V957_MONBE, A9V9H9_MONBE, A9VAF4_MONBE, A9VAR3_MONBE, A9VBK2_MONBE, A9VBN0_MONBE, A9VCD7_MONBE, A9VE51_MONBE, A9VE64_MONBE
Sulfatase, N-terminal: A9UNP5_MONBE, A9UP45_MONBE, A9UPR5_MONBE, A9UR39_MONBE, A9USW7_MONBE, A9UUR0_MONBE, ASB, A9UVN7_MONBE, A9UXW0_MONBE, A9UYG0_MONBE, A9UYU7_MONBE, A9UZT7_MONBE, A9V0P0_MONBE, A9V139_MONBE, A9V1I3_MONBE, A9V2C5_MONBE, A9V439_MONBE, A9V5D4_MONBE, A9V7E7_MONBE, A9V857_MONBE, A9V8C9_MONBE, A9V957_MONBE, A9VAF4_MONBE, A9VAR3_MONBE, A9VBN0_MONBE
